Organism: Aquilegia oxysepala
Source: MapMan bin assignment (PLAZA 5.0)

Helicase component eIF4A3 (2):
Aqoxy4G00058, Aqoxy1G01483

Component Magoh (8):
Aqoxy91s003, Aqoxy3G01910, Aqoxy3G01911, Aqoxy3G01908, Aqoxy109s003, Aqoxy109s002, Aqoxy91s002, Aqoxy3G01907

Component Y14 (1):
Aqoxy2G00229

Component CASC3 (2):
Aqoxy7G01818, Aqoxy7G03776

MapMan bin: Protein biosynthesis > mRNA quality control > Exon Junction complex (EJC) > core components
Identifier: 17.3.1.1
Parent bin: Protein biosynthesis > mRNA quality control > Exon Junction complex (EJC)
Child terms with annotated genes: Protein biosynthesis > mRNA quality control > Exon Junction complex (EJC) > core components > helicase component eIF4A3 (2); Protein biosynthesis > mRNA quality control > Exon Junction complex (EJC) > core components > component Magoh (8); Protein biosynthesis > mRNA quality control > Exon Junction complex (EJC) > core components > component Y14 (1); Protein biosynthesis > mRNA quality control > Exon Junction complex (EJC) > core components > component CASC3 (2)
